Pathway: RNA polymerase - Tatumella sp. TA1
KEGG pathway tatu03020
Organism: Tatumella sp. TA1 (Prokaryotes > Bacteria > Enterobacteria > Tatumella)
Projected from a reference pathway through KEGG orthologs, so not all of it need apply to this organism.
Only part of this genome's gene assignments is listed here.
Class: Genetic Information Processing > Transcription

Genes:
- rpoB (EFZ10_00530): DNA-directed RNA polymerase subunit beta [K03043; EC 2.7.7.6]
- rpoC (EFZ10_00535): DNA-directed RNA polymerase subunit beta' [K03046; EC 2.7.7.6]
